# misc > acid and other phosphatases;nucleotide metabolism > salvage > NUDIX hydrolases

Organism: Chlamydomonas reinhardtii
Source: MapMan bin assignment (MapMan 3, JGI v5.5)

Genes assigned to this bin (1):
- CHLRE_09g396900v5 (uncharacterized protein)

Parent bin: misc > acid and other phosphatases;nucleotide metabolism > salvage
